Gut microbiome atlas model msp_1833: Pyrimidine metabolism
Organism: unclassified Ruminococcus (metagenomic species pangenome msp_1833)
32 reactions.
The model file names no subsystems; reactions are grouped by the subsystem or pathway that their identifiers have in BiGG, VMH, KEGG or MetaCyc, so a group may be only a fragment of its pathway.

- H2O + CMP <-> ribose-5-phosphate + Cytosine in the cytosol. Cytidine-5'-monophosphate phosphoribo(deoxyribo)hydrolase (EC 3.2.2.10), no gene assigned.
- H2O + CMP -> Phosphate + H+ + Cytidine in the cytosol. Cytidine-5'-monophosphate phosphohydrolase (EC 3.1.3.5, 3.1.3.5), no gene assigned.
- H2O + H+ + Cytidine -> NH3 + Uridine in the cytosol. Cytidine aminohydrolase (EC 3.5.4.5), no gene assigned.
- Phosphate + H+ + Uridine <-> Uracil + Ribose 1-phosphate in the cytosol. Uridine:orthophosphate ribosyltransferase (EC 2.4.2.2, 2.4.2.3), no gene assigned.
- Uracil + PRPP -> PPi + UMP in the cytosol. UMP:pyrophosphate phosphoribosyltransferase (EC 2.4.2.9), no gene assigned.
- ATP + UMP <-> ADP + UDP in the cytosol. ATP:nucleoside-phosphate phosphotransferase (EC 2.7.4.4, 2.7.4.14, 2.7.4.22, 2.7.4.-), no gene assigned.
- H2O + UMP -> Phosphate + H+ + Uridine in the cytosol. Uridine 5'-monophosphate phosphohydrolase (EC 3.1.3.5, 3.1.3.5), no gene assigned.
- H+ + Orotidylic acid <-> CO2 + UMP in the cytosol. Orotidine-5'-phosphate carboxy-lyase (EC 4.1.1.23), no gene assigned.
- NADH + H+ + Uracil -> NAD + Hydrouracil in the cytosol. 5,6-Dihydrouracil:NAD+ oxidoreductase (EC 1.3.1.1), no gene assigned.
- Phosphate + H+ + Deoxyuridine <-> Uracil + deoxyribose-1-phosphate in the cytosol. deoxyuridine:orthophosphate 2-deoxy-D-ribosyltransferase (EC 2.4.2.1, 2.4.2.4, 2.4.2.23, 2.4.2.2), no gene assigned.
- ATP + CMP <-> ADP + CDP in the cytosol. ATP:CMP phosphotransferase (EC 2.7.4.14), no gene assigned.
- H2O + 2 ATP + L-Glutamine + H2CO3 -> 2 ADP + Phosphate + L-Glutamate + H+ + Carbamoylphosphate in the cytosol. Carbon-dioxide:L-glutamine amido-ligase (ADP-forming, (EC 6.3.5.5), no gene assigned.
- L-Aspartate + Carbamoylphosphate -> Phosphate + 2 H+ + N-Carbamoyl-L-aspartate in the cytosol. Carbamoyl-phosphate:L-aspartate carbamoyltransferase (EC 2.1.3.2), no gene assigned.
- H2O + S-Dihydroorotate <-> H+ + N-Carbamoyl-L-aspartate in the cytosol. (S)-Dihydroorotate amidohydrolase (EC 3.5.2.3), no gene assigned.
- H2O + 2 H+ + 3-Ureidopropanoate -> CO2 + NH3 + beta-Alanine in the cytosol. N-Carbamoyl-beta-alanine amidohydrolase (EC 3.5.1.6), no gene assigned.
- H2O + UppppU -> UTP + UMP in the cytosol. P1,P4-Bis(5'-nucleosyl)-tetraphosphate nucleotidohydrolase (EC 3.6.1.17), no gene assigned.
- ATP + NH3 + UTP <-> ADP + Phosphate + CTP + 2 H+ in the cytosol. UTP:ammonia ligase(ADP-forming) (EC 6.3.4.2), no gene assigned.
- H2O + ATP + L-Glutamine + UTP -> ADP + Phosphate + L-Glutamate + CTP + 2 H+ in the cytosol. UTP:ammonia ligase(ADP-forming) (EC 6.3.4.2), no gene assigned.
- UTP + trdrd -> H2O + dUTP + trdox in the cytosol. Ribonucleotide reductase: UTP (EC 1.17.4.2), no gene assigned.
- H2O + dUTP -> PPi + dUMP in the cytosol. dUTP nucleotidohydrolase (EC 3.6.1.19, 3.6.1.23), no gene assigned.
- H2O + dUMP -> Phosphate + H+ + Deoxyuridine in the cytosol. 5'-nucleotidase (dUMP) (EC 3.1.3.5, 3.1.3.5), no gene assigned.
- ATP + Deoxyuridine -> ADP + dUMP in the cytosol. ATP:deoxyuridine 5'-phosphotransferase (EC 2.7.1.21), no gene assigned.
- NADH + H+ + Thymine -> NAD + Dihydrothymine in the cytosol. 5,6-Dihydrothymine:NAD+ oxidoreductase (EC 1.3.1.1), no gene assigned.
- PRPP + Orotate -> PPi + Orotidylic acid in the cytosol. Orotidine-5'-phosphate:pyrophosphate phosphoribosyltransferase (EC 2.4.2.10), no gene assigned.
- ATP + dTMP <-> ADP + dTDP in the cytosol. ATP:dTMP phosphotransferase (EC 2.7.4.12, 2.7.4.9), no gene assigned.
- H2O + H+ + Deoxycytidine -> NH3 + Deoxyuridine in the cytosol. Deoxycytidine aminohydrolase (EC 3.5.4.14, 3.5.4.5), no gene assigned.
- H2O + 2',3'-Cyclic UMP -> 3'-UMP in the cytosol. 2',3'-Cyclic UMP 3'-nucleotidohydrolase (EC 3.1.4.16), no gene assigned.
- H2O + 3'-UMP -> Phosphate + H+ + Uridine in the cytosol. Uridine 3'-monophosphate phosphohydrolase (EC 3.1.3.6), no gene assigned.
- H2O + 2',3'-Cyclic CMP -> 3'-CMP in the cytosol. 2',3'-Cyclic CMP 3'-nucleotidohydrolase (EC 3.1.4.16), no gene assigned.
- H2O + 3'-CMP -> Phosphate + H+ + Cytidine in the cytosol. Cytidine 3'-phosphate phosphohydrolase (EC 3.1.3.6), no gene assigned.
- H2O + 2 H+ + 3-Ureidoisobutyrate -> CO2 + NH3 + 3-Aminoisobutanoate in the cytosol. 3-Ureidoisobutyrate amidohydrolase (EC 3.5.1.6), no gene assigned.
- NADP + trdrd -> NADPH + H+ + trdox in the cytosol. TRDR (EC 1.6.4.5, 1.8.1.9), no gene assigned.